Pathway: Atrazine degradation - Tropicibacter oceani
KEGG pathway try00791
Organism: Tropicibacter oceani (Prokaryotes > Bacteria > Alphaproteobacteria > Tropicibacter)
Genes are placed on KEGG's reference pathway by orthology. The organism may not use every step.
Class: Metabolism > Xenobiotics biodegradation and metabolism

[Reactions]
* Urea => CO2. Urea + H2O <=> CO2 + 2 Ammonia (R00131, EC 3.5.1.5). Catalysed by urease subunit alpha: ureC (QF118_16680); urease subunit beta: QF118_16695; urease subunit gamma: QF118_16705.
* Urea-1-carboxylate => CO2. Urea-1-carboxylate + H2O <=> 2 CO2 + 2 Ammonia (R00005, EC 3.5.1.54). Catalysed by allophanate hydrolase: QF118_16260.
* Urea => HCO3-. Urea + 2 H2O <=> HCO3- + 2 Ammonia (R13420, EC 3.5.1.5). Catalysed by urease subunit alpha: ureC; urease subunit beta: QF118_16695; urease subunit gamma: QF118_16705.
